S-adenosyl-L-methionine biosynthesis in Brugia timori

Class: Amino-acid biosynthesis. Proteins placed by automatic annotation (unreviewed entries).

Sub-pathway: S-adenosyl-L-methionine from L-methionine
Step 1 of 1: methionine adenosyltransferase (EC 2.5.1.6). Genes: BTMF_LOCUS11929 (A0A0R3R1P4)
  L-methionine + ATP + H2O = S-adenosyl-L-methionine + phosphate + diphosphate [RHEA:21080]
